Pathway: Arginine and proline metabolism - Drosophila sechellia
KEGG pathway dse00330
Organism: Drosophila sechellia (Eukaryotes > Animals > Insects > Diptera)
Derived from the reference map by orthology, which does not show that the pathway is active here.
Class: Metabolism > Amino acid metabolism

## Proline metabolism (module M00972, complete in this genome)
Step 1: L-Ornithine <=> L-Glutamate 5-semialdehyde. L-Ornithine + 2-Oxoglutarate <=> L-Glutamate 5-semialdehyde + L-Glutamate (R00667, EC 2.6.1.13). Catalysed by ornithine--oxo-acid transaminase: Oat (6619384).
Step 2: L-Glutamate 5-semialdehyde <=> (S)-1-Pyrroline-5-carboxylate. L-Glutamate 5-semialdehyde <=> (S)-1-Pyrroline-5-carboxylate + H2O (R03314). Non-enzymatic.
Step 3: (S)-1-Pyrroline-5-carboxylate <=> L-Proline. L-Proline + NAD+ <=> (S)-1-Pyrroline-5-carboxylate + NADH + H+ (R01248, EC 1.5.1.2). Catalysed by pyrroline-5-carboxylate reductase: P5cr-2 (6616740), P5cr (6620510). Alternatively: L-Proline + NADP+ <=> (S)-1-Pyrroline-5-carboxylate + NADPH + H+ (R01251, EC 1.5.1.2). Catalysed by pyrroline-5-carboxylate reductase: P5cr-2, P5cr.
Step 4: L-Proline => (S)-1-Pyrroline-5-carboxylate. L-Proline + Quinone <=> (S)-1-Pyrroline-5-carboxylate + Hydroquinone (R01253, EC 1.5.5.2). Catalysed by proline dehydrogenase: slgA (6615233).

## Proline biosynthesis, glutamate => proline (module M00015, complete in this genome)
Step 1: L-Glutamate => L-Glutamyl 5-phosphate. ATP + L-Glutamate <=> ADP + L-Glutamyl 5-phosphate (R00239, EC 2.7.2.11). Catalysed by delta-1-pyrroline-5-carboxylate synthetase: P5CS (6616530).
Step 2: L-Glutamyl 5-phosphate => L-Glutamate 5-semialdehyde. L-Glutamate 5-semialdehyde + Orthophosphate + NADP+ <=> L-Glutamyl 5-phosphate + NADPH + H+ (R03313, EC 1.2.1.41). Catalysed by delta-1-pyrroline-5-carboxylate synthetase: P5CS.
Step 3: L-Glutamate 5-semialdehyde <=> (S)-1-Pyrroline-5-carboxylate. L-Glutamate 5-semialdehyde <=> (S)-1-Pyrroline-5-carboxylate + H2O (R03314). Non-enzymatic.
Step 4: (S)-1-Pyrroline-5-carboxylate <=> L-Proline. Reaction R01251 (P5cr-2, P5cr), as in step 3 of module M00972.

## Polyamine biosynthesis, arginine => ornithine => putrescine (module M00134, complete in this genome)
Step 1: L-Arginine => L-Ornithine. L-Arginine + H2O <=> L-Ornithine + Urea (R00551, EC 3.5.3.1). Catalysed by arginase: arg (6615870).
Step 2: L-Ornithine => Putrescine. L-Ornithine <=> Putrescine + CO2 (R00670, EC 4.1.1.17). Catalysed by ornithine decarboxylase: Odc1 (116800376), Odc2 (116800377).

## Polyamine biosynthesis, arginine => agmatine => putrescine => spermidine (module M00133, partly present)
Step 1: L-Arginine => Agmatine. Reaction R00566. No gene is listed for this step.
Step 2: Agmatine => Putrescine. Reaction R01157. No gene is listed for this step.
Step 3: New starting compound: S-Adenosyl-L-methionine => S-Adenosylmethioninamine. S-Adenosyl-L-methionine + H+ <=> S-Adenosylmethioninamine + CO2 (R00178, EC 4.1.1.50). Catalysed by S-adenosylmethionine decarboxylase: SamDC (6611967).
Step 4: S-Adenosylmethioninamine + Putrescine => Spermidine. S-Adenosylmethioninamine + Putrescine <=> 5'-Methylthioadenosine + Spermidine (R01920, EC 2.5.1.16). Catalysed by spermidine synthase: SpdS (6607075).

## GABA biosynthesis, eukaryotes, putrescine => GABA (module M00135, partly present)
Step 1: Putrescine => N-Acetylputrescine. Reaction R01156. No gene is listed for this step.
Step 2: N-Acetylputrescine => N4-Acetylaminobutanal. N-Acetylputrescine + H2O + Oxygen <=> N4-Acetylaminobutanal + Ammonia + Hydrogen peroxide (R04025, EC 1.4.3.4). Catalysed by monoamine oxidase: shps (6607718).
Step 3: N4-Acetylaminobutanal => 4-Acetamidobutanoate. N4-Acetylaminobutanal + NAD+ + H2O <=> 4-Acetamidobutanoate + NADH + H+ (R05050, EC 1.2.1.3). Catalysed by aldehyde dehydrogenase (NAD+): Aldh (6611805), 6617108; aldehyde dehydrogenase family 7 member A1: Aldh7A1 (6618402).
Step 4: 4-Acetamidobutanoate => 4-Aminobutanoate. Reaction R01987. No gene is listed for this step.

## Further reactions
L-Glutamate 5-semialdehyde => L-Glutamate. L-Glutamate 5-semialdehyde + NADP+ + H2O <=> L-Glutamate + NADPH + H+ (R13148, EC 1.2.1.88). Catalysed by 1-pyrroline-5-carboxylate dehydrogenase: 6605635, P5CDh1 (6616519).
L-Arginine => L-Arginine phosphate. ATP + L-Arginine <=> ADP + L-Arginine phosphate (R00554, EC 2.7.3.3). Catalysed by arginine kinase: Argk2 (6604978), Argk1 (6604979), 6606199.
L-Arginine => N(omega)-Hydroxyarginine. L-Arginine + Oxygen + NADPH + H+ <=> N(omega)-Hydroxyarginine + NADP+ + H2O (R00558, EC 1.14.13.39). Catalysed by nitric-oxide synthase, brain: Nos (6612066).
N(omega)-Hydroxyarginine => Nitric oxide. NADPH + 2 N(omega)-Hydroxyarginine + 2 Oxygen + H+ <=> NADP+ + 2 Nitric oxide + 2 L-Citrulline + 2 H2O (R00111, EC 1.14.13.39). Catalysed by nitric-oxide synthase, brain: Nos.
4-Aminobutanoate => Homocarnosine. Homocarnosine + H2O <=> 4-Aminobutanoate + L-Histidine (R01992, EC 3.4.13.18). Catalysed by cytosolic nonspecific dipeptidase: Cndp2 (6619122).
4-Aminobutyraldehyde => 4-Aminobutanoate. 4-Aminobutyraldehyde + NADP+ + H2O <=> 4-Aminobutanoate + NADPH + H+ (R01986, EC 1.2.1.3). Catalysed by aldehyde dehydrogenase (NAD+): Aldh, 6617108; aldehyde dehydrogenase family 7 member A1: Aldh7A1.
4-Aminobutyraldehyde => 4-Aminobutanoate. 4-Aminobutyraldehyde + NAD+ + H2O <=> 4-Aminobutanoate + NADH + H+ (R02549, EC 1.2.1.3). Catalysed by aldehyde dehydrogenase (NAD+): Aldh, 6617108; aldehyde dehydrogenase family 7 member A1: Aldh7A1.
S-Adenosylmethioninamine + Spermidine => Spermine. S-Adenosylmethioninamine + Spermidine <=> 5'-Methylthioadenosine + Spermine (R02869, EC 2.5.1.22). Catalysed by spermine synthase: Sms (6605422).
L-Glutamate 5-semialdehyde => L-Glutamate. L-Glutamate 5-semialdehyde + NAD+ + H2O <=> L-Glutamate + NADH + H+ (R00245, EC 1.2.1.88). Catalysed by 1-pyrroline-5-carboxylate dehydrogenase: 6605635, P5CDh1.
(S)-1-Pyrroline-5-carboxylate => L-Glutamate. (S)-1-Pyrroline-5-carboxylate + NAD+ + 2 H2O <=> L-Glutamate + NADH + H+ (R00707, EC 1.2.1.88). Catalysed by 1-pyrroline-5-carboxylate dehydrogenase: 6605635, P5CDh1.
L-Proline => Hydroxyproline. L-Proline + 2-Oxoglutarate + Oxygen <=> Hydroxyproline + Succinate + CO2 (R01252, EC 1.14.11.2). Catalysed by prolyl 4-hydroxylase: 6607301, 6607302, 6611412, 6612626, PH4alphaEFB (6612870), PH4alphaSG2 (6612872), PH4alphaMP (6612873), PH4alphaNE1 (6612874), PH4alphaSG1 (6612876), 6612877, PH4alphaNE2 (6612880), 6612881, 6612882, 6612892, PH4alphaNE3 (6612893), 6612894, 6612896, PH4alphaPV (6612897), 6618316, 6618319, 6618320, 6618321.
L-1-Pyrroline-3-hydroxy-5-carboxylate => Hydroxyproline. Hydroxyproline + NAD+ <=> L-1-Pyrroline-3-hydroxy-5-carboxylate + NADH + H+ (R03291, EC 1.5.1.2). Catalysed by pyrroline-5-carboxylate reductase: P5cr-2, P5cr.
L-1-Pyrroline-3-hydroxy-5-carboxylate => Hydroxyproline. Hydroxyproline + NADP+ <=> L-1-Pyrroline-3-hydroxy-5-carboxylate + NADPH + H+ (R03293, EC 1.5.1.2). Catalysed by pyrroline-5-carboxylate reductase: P5cr-2, P5cr.
L-4-Hydroxyglutamate semialdehyde => L-erythro-4-Hydroxyglutamate. L-erythro-4-Hydroxyglutamate + NADH + H+ <=> L-4-Hydroxyglutamate semialdehyde + NAD+ + H2O (R05051, EC 1.2.1.88). Catalysed by 1-pyrroline-5-carboxylate dehydrogenase: 6605635, P5CDh1.
L-erythro-4-Hydroxyglutamate => (4R)-4-Hydroxy-2-oxoglutarate. L-erythro-4-Hydroxyglutamate + 2-Oxoglutarate <=> (4R)-4-Hydroxy-2-oxoglutarate + L-Glutamate (R05052, EC 2.6.1.1). Catalysed by aspartate aminotransferase, cytoplasmic: Got1 (6609379); aspartate aminotransferase, mitochondrial: Got2 (6617429).
L-1-Pyrroline-3-hydroxy-5-carboxylate => L-erythro-4-Hydroxyglutamate. L-1-Pyrroline-3-hydroxy-5-carboxylate + NAD+ + 2 H2O <=> L-erythro-4-Hydroxyglutamate + NADH + H+ (R04444, EC 1.2.1.88). Catalysed by 1-pyrroline-5-carboxylate dehydrogenase: 6605635, P5CDh1.
L-1-Pyrroline-3-hydroxy-5-carboxylate => L-erythro-4-Hydroxyglutamate. L-1-Pyrroline-3-hydroxy-5-carboxylate + NADP+ + 2 H2O <=> L-erythro-4-Hydroxyglutamate + NADPH + H+ (R04445, EC 1.2.1.88). Catalysed by 1-pyrroline-5-carboxylate dehydrogenase: 6605635, P5CDh1.
D-Proline => 1-Pyrroline-2-carboxylate. D-Proline + Oxygen <=> 1-Pyrroline-2-carboxylate + Hydrogen peroxide (R02894, EC 1.4.3.3). Catalysed by D-amino-acid oxidase: Daao2 (6611448).
Peptide => L-Proline. Peptide + H2O <=> L-Proline + Peptide (R00135, EC 3.4.11.5). Catalysed by cytosol aminopeptidase: S-Lap1 (6604910), 6604911, S-Lap4 (6605159), S-Lap5 (6609036), S-Lap8 (6609455), loopin-1 (6609458).

## Modules complete in this genome
Polyamine biosynthesis, arginine => ornithine => putrescine (M00134)
Proline biosynthesis, glutamate => proline (M00015)
Proline degradation, proline => glutamate (M00970)
Proline metabolism (M00972)
